Gluconeogenesis in Paenibacillus sabinae T27

Class: Carbohydrate biosynthesis. Proteins placed by automatic annotation (unreviewed entries).

Member: glucose-6-phosphate isomerase (EC 5.3.1.9). Genes: pgi (PSAB_06215, X4ZFE9)
  alpha-D-glucose 6-phosphate = beta-D-fructose 6-phosphate [RHEA:11816]
Member: triose-phosphate isomerase (EC 5.3.1.1). Genes: tpiA (PSAB_00790, X4ZE69)
  D-glyceraldehyde 3-phosphate = dihydroxyacetone phosphate [RHEA:18585]
Member: L-serine ammonia-lyase (EC 4.3.1.17). Genes: PSAB_01775 (X4Z6A2)
  L-serine = pyruvate + NH4(+) [RHEA:19169]
